Methylglyoxal degradation in Erwinia billingiae Eb661

Class: Secondary metabolite metabolism. Proteins placed by automatic annotation (unreviewed entries).

Sub-pathway: (R)-lactate from methylglyoxal
Step 1 of 2: lactoylglutathione lyase (EC 4.4.1.5). Genes: gloA (EbC_19200, D8MRJ4)
  (R)-S-lactoylglutathione = methylglyoxal + glutathione [RHEA:19069]
Step 2 of 2: hydroxyacylglutathione hydrolase (EC 3.1.2.6). Genes: gloB (EbC_08470, D8MNH1)
  an S-(2-hydroxyacyl)glutathione + H2O = a 2-hydroxy carboxylate + glutathione + H(+) [RHEA:21864]
